Pathway: Pantothenate and CoA biosynthesis - Brucella abortus 2308
KEGG pathway bmf00770
Organism: Brucella abortus 2308 (Prokaryotes > Bacteria > Alphaproteobacteria > Brucella)
Projected from a reference pathway through KEGG orthologs, so not all of it need apply to this organism.
Class: Metabolism > Metabolism of cofactors and vitamins

Coenzyme A biosynthesis, pantothenate => CoA (module M00120, complete in this genome):
(1) Pantothenate => D-4'-Phosphopantothenate. ATP + Pantothenate <=> ADP + D-4'-Phosphopantothenate (R03018, EC 2.7.1.33). Catalysed by type I pantothenate kinase: coaA (BAB1_2088).
(2) D-4'-Phosphopantothenate => (R)-4'-Phosphopantothenoyl-L-cysteine. CTP + D-4'-Phosphopantothenate + L-Cysteine <=> CMP + Diphosphate + (R)-4'-Phosphopantothenoyl-L-cysteine (R04231, EC 6.3.2.5). Catalysed by phosphopantothenoylcysteine decarboxylase / phosphopantothenate---cysteine ligase: coaBC (BAB2_1024).
(3) (R)-4'-Phosphopantothenoyl-L-cysteine => Pantetheine 4'-phosphate. (R)-4'-Phosphopantothenoyl-L-cysteine <=> Pantetheine 4'-phosphate + CO2 (R03269, EC 4.1.1.36). Catalysed by phosphopantothenoylcysteine decarboxylase / phosphopantothenate---cysteine ligase: coaBC.
(4) Pantetheine 4'-phosphate <=> Dephospho-CoA. ATP + Pantetheine 4'-phosphate <=> Diphosphate + Dephospho-CoA (R03035, EC 2.7.7.3). Catalysed by pantetheine-phosphate adenylyltransferase: coaD (BAB1_1119).
(5) Dephospho-CoA => CoA. ATP + Dephospho-CoA <=> ADP + CoA (R00130, EC 2.7.1.24). Catalysed by dephospho-CoA kinase: BAB1_2071.

Pantothenate biosynthesis, valine/L-aspartate => pantothenate (module M00119, partly present):
(1) L-Valine <=> 3-Methyl-2-oxobutanoic acid. L-Valine + 2-Oxoglutarate <=> 3-Methyl-2-oxobutanoic acid + L-Glutamate (R01214, EC 2.6.1.42). Catalysed by branched-chain amino acid aminotransferase: BAB2_0572.
(2) 3-Methyl-2-oxobutanoic acid => 2-Dehydropantoate. 5,10-Methylenetetrahydrofolate + 3-Methyl-2-oxobutanoic acid + H2O <=> Tetrahydrofolate + 2-Dehydropantoate (R01226, EC 2.1.2.11). Catalysed by 3-methyl-2-oxobutanoate hydroxymethyltransferase: panB (BAB1_0360).
(3) 2-Dehydropantoate <=> (R)-Pantoate. Reaction R02472. No gene is listed for this step.
(4) New starting compound: L-Aspartate => beta-Alanine. Reaction R00489. No gene is listed for this step.
(5) (R)-Pantoate + beta-Alanine => Pantothenate. ATP + (R)-Pantoate + beta-Alanine <=> AMP + Diphosphate + Pantothenate (R02473, EC 6.3.2.1). Catalysed by pantoate--beta-alanine ligase: BAB1_0359.

Further reactions:
  3-Aminopropanal => beta-Alanine. 3-Aminopropanal + NAD+ + H2O <=> beta-Alanine + NADH + H+ (R00904, EC 1.2.1.3). Catalysed by aldehyde dehydrogenase (NAD+): BAB2_0566, BAB2_0976.
  Pantetheine 4'-phosphate <=> Dephospho-CoA. Dephospho-CoA + H2O <=> Pantetheine 4'-phosphate + AMP (R03036, EC 3.6.1.9). Catalysed by nucleoside triphosphate diphosphatase: BAB1_1089.
  CoA + Apo-[acyl-carrier protein] => Acyl-carrier protein + Adenosine 3',5'-bisphosphate. CoA + Apo-[acyl-carrier protein] <=> Adenosine 3',5'-bisphosphate + Acyl-carrier protein (R01625, EC 2.7.8.7). Catalysed by holo-[acyl-carrier protein] synthase: acpS (BAB1_0679).
  Pyruvate => (S)-2-Acetolactate. (S)-2-Acetolactate + CO2 <=> 2 Pyruvate (R00226, EC 2.2.1.6). Catalysed by acetolactate synthase I/II/III large subunit: ilvB (BAB1_1408), BAB2_0289; acetolactate synthase I/III small subunit: ilvN (BAB1_1407).
  (S)-2-Acetolactate => (R)-2,3-Dihydroxy-3-methylbutanoate. (R)-2,3-Dihydroxy-3-methylbutanoate + NADP+ <=> (S)-2-Acetolactate + NADPH + H+ (R04439, EC 1.1.1.86). Catalysed by ketol-acid reductoisomerase: BAB1_1399.
  (R)-2,3-Dihydroxy-3-methylbutanoate => 3-Methyl-2-oxobutanoic acid. (R)-2,3-Dihydroxy-3-methylbutanoate <=> 3-Methyl-2-oxobutanoic acid + H2O (R04441, EC 4.2.1.9). Catalysed by dihydroxy-acid dehydratase: ilvD (BAB1_0096).
  5,6-Dihydrouracil <=> Uracil. 5,6-Dihydrouracil + NAD+ <=> Uracil + NADH + H+ (R00977, EC 1.3.1.1). Catalysed by dihydropyrimidine dehydrogenase (NAD+) subunit PreT: BAB1_0314; dihydropyrimidine dehydrogenase (NAD+) subunit PreA: BAB1_0313.
  3-Ureidopropionate => beta-Alanine. 3-Ureidopropionate + H2O <=> beta-Alanine + CO2 + Ammonia (R00905, EC 3.5.1.6). Catalysed by beta-ureidopropionase / N-carbamoyl-L-amino-acid hydrolase: BAB1_0310.
  Pantetheine => Pantetheine 4'-phosphate. ATP + Pantetheine <=> ADP + Pantetheine 4'-phosphate (R02971, EC 2.7.1.33). Catalysed by type I pantothenate kinase: coaA.
  N-((R)-Pantothenoyl)-L-cysteine => (R)-4'-Phosphopantothenoyl-L-cysteine. ATP + N-((R)-Pantothenoyl)-L-cysteine <=> ADP + (R)-4'-Phosphopantothenoyl-L-cysteine (R04391, EC 2.7.1.33). Catalysed by type I pantothenate kinase: coaA.

Compounds on the reference map, across all species:
CoA; Pyruvate; L-Aspartate; Adenosine 3',5'-bisphosphate; L-Cysteine; beta-Alanine; Uracil; 3-Methyl-2-oxobutanoic acid; L-Valine; Acyl-carrier protein; 5,6-Dihydrouracil; (R)-Pantoate; Spermine; Pantetheine; Pantothenate; Dephospho-CoA; 2-Dehydropantoate; (R)-4-Dehydropantoate; (R)-3,3-Dimethylmalate; Pantetheine 4'-phosphate; 3-Ureidopropionate; D-4'-Phosphopantothenate; Apo-[acyl-carrier protein]; N-((R)-Pantothenoyl)-L-cysteine; (R)-2,3-Dihydroxy-3-methylbutanoate; (R)-4'-Phosphopantothenoyl-L-cysteine; 3-Aminopropanal; Pantothenol; (S)-2-Acetolactate; (R)-4-Phosphopantoate

Modules complete in this genome:
  Valine/isoleucine biosynthesis, pyruvate => valine / 2-oxobutanoate => isoleucine (M00019)
  Coenzyme A biosynthesis, pantothenate => CoA (M00120)

Related pathways:
  Glycolysis / Gluconeogenesis; Pyrimidine metabolism; Alanine, aspartate and glutamate metabolism; Cysteine and methionine metabolism; Arginine and proline metabolism; beta-Alanine metabolism; Propanoate metabolism
